# Photosynthesis > photophosphorylation > chlororespiration > NADH dehydrogenase-like (NDH) complex > electron donor-binding subcomplex E

Organism: Acer truncatum
Source: MapMan bin assignment (PLAZA 5.0)

Photosynthesis > photophosphorylation > chlororespiration > NADH dehydrogenase-like (NDH) complex > electron donor-binding subcomplex E > component NdhS (2):
Atru.chr9.1977, Atru.chr9.1992

Photosynthesis > photophosphorylation > chlororespiration > NADH dehydrogenase-like (NDH) complex > electron donor-binding subcomplex E > component NdhT (1):
Atru.chr13.2407

Photosynthesis > photophosphorylation > chlororespiration > NADH dehydrogenase-like (NDH) complex > electron donor-binding subcomplex E > component NdhU (2):
- Atru.BG.20.p
- Atru.chr7.1857

Photosynthesis > photophosphorylation > chlororespiration > NADH dehydrogenase-like (NDH) complex > electron donor-binding subcomplex E > component NdhV (1):
Atru.chr6.3467

Identifier: 1.1.8.1.5
Parent bin: Photosynthesis > photophosphorylation > chlororespiration > NADH dehydrogenase-like (NDH) complex
Child terms with annotated genes: Photosynthesis > photophosphorylation > chlororespiration > NADH dehydrogenase-like (NDH) complex > electron donor-binding subcomplex E > component NdhS (2); Photosynthesis > photophosphorylation > chlororespiration > NADH dehydrogenase-like (NDH) complex > electron donor-binding subcomplex E > component NdhT (1); Photosynthesis > photophosphorylation > chlororespiration > NADH dehydrogenase-like (NDH) complex > electron donor-binding subcomplex E > component NdhU (2); Photosynthesis > photophosphorylation > chlororespiration > NADH dehydrogenase-like (NDH) complex > electron donor-binding subcomplex E > component NdhV (1)
